Pathway: Bacterial chemotaxis - Anabaena sp. WA102
KEGG pathway awa02030
Organism: Anabaena sp. WA102 (Prokaryotes > Bacteria > Cyanobacteriota > Anabaena)
Genes are placed on KEGG's reference pathway by orthology. The organism may not use every step.
Class: Cellular Processes > Cell motility

## Genes
  AA650_21515: chemotaxis protein [K03408]
  AA650_18010: chemotaxis protein [K03412; EC 3.1.1.61, 3.5.1.44]
  AA650_18005: chemotaxis protein CheR [K13924; EC 2.1.1.80, 3.1.1.61]
